A KEGG organism pathway
Organism: Nocardia otitidiscaviarum (Prokaryotes > Bacteria > Actinomycetota > Nocardia)
Genes are placed on KEGG's reference pathway by orthology. The organism may not use every step.

[Reactions]
N-Acylsphingosine => Sphingosine. N-Acylsphingosine + H2O <=> Fatty acid + Sphingosine (R01494, EC 3.5.1.23). Catalysed by neutral ceramidase: FOH10_27755.
Sphingosine 1-phosphate => Ethanolamine phosphate. Sphingosine 1-phosphate <=> Ethanolamine phosphate + Hexadecenal (R06516, EC 4.1.2.27). Catalysed by sphinganine-1-phosphate aldolase: FOH10_04975.
Dihydroceramide => Sphinganine. Dihydroceramide + H2O <=> Fatty acid + Sphinganine (R06518, EC 3.5.1.23). Catalysed by neutral ceramidase: FOH10_27755.
Sphinganine 1-phosphate => Ethanolamine phosphate. Sphinganine 1-phosphate <=> Ethanolamine phosphate + Hexadecanal (R02464, EC 4.1.2.27). Catalysed by sphinganine-1-phosphate aldolase: FOH10_04975.
Phytoceramide => Phytosphingosine. Phytoceramide + H2O <=> Fatty acid + Phytosphingosine (R06528, EC 3.5.1.23). Catalysed by neutral ceramidase: FOH10_27755.

This pathway is Sphingolipid metabolism - Nocardia otitidiscaviarum.
KEGG pathway nod00600
Class: Metabolism > Lipid metabolism
